A KEGG organism pathway
Organism: Streptomyces auratus (Prokaryotes > Bacteria > Actinomycetota > Streptomyces)
Derived from the reference map by orthology, which does not show that the pathway is active here.

Reaction sequence 1 (genes listed for only part of it)
1) Sulfur-carrier protein => Adenylyl-[sulfur-carrier protein]. Reaction R07459. No gene is listed for this step.
2) Adenylyl-[sulfur-carrier protein] => Thiocarboxy-[sulfur-carrier protein]. Reaction R07461. No gene is listed for this step.
3) New starting compound: Glycine => Iminoglycine. Glycine + Oxygen <=> Iminoglycine + Hydrogen peroxide (R07463, EC 1.4.3.19). Catalysed by glycine oxidase: thiO (SU9_008440).
4) 1-Deoxy-D-xylulose 5-phosphate + Iminoglycine + Thiocarboxy-[sulfur-carrier protein] => 2-[(2R,5Z)-2-Carboxy-4-methylthiazol-5(2H)-ylidene]ethyl phosphate. 1-Deoxy-D-xylulose 5-phosphate + Iminoglycine + Thiocarboxy-[sulfur-carrier protein] <=> 2-[(2R,5Z)-2-Carboxy-4-methylthiazol-5(2H)-ylidene]ethyl phosphate + Sulfur-carrier protein + 2 H2O (R10247, EC 2.8.1.10). Catalysed by thiazole synthase: SU9_004320, SU9_008450.
5) 2-[(2R,5Z)-2-Carboxy-4-methylthiazol-5(2H)-ylidene]ethyl phosphate => 2-(2-Carboxy-4-methylthiazol-5-yl)ethyl phosphate. Reaction R09977. No gene is listed for this step.
6) New starting compound: Aminoimidazole ribotide => 4-Amino-2-methyl-5-(phosphooxymethyl)pyrimidine. Aminoimidazole ribotide + S-Adenosyl-L-methionine <=> 4-Amino-2-methyl-5-(phosphooxymethyl)pyrimidine + 5'-Deoxyadenosine + L-Methionine + Formate + CO (R03472, EC 4.1.99.17). Catalysed by phosphomethylpyrimidine synthase: thiC (SU9_017500).
7) 4-Amino-2-methyl-5-(phosphooxymethyl)pyrimidine => 4-Amino-5-hydroxymethyl-2-methylpyrimidine diphosphate. ATP + 4-Amino-2-methyl-5-(phosphooxymethyl)pyrimidine <=> ADP + 4-Amino-5-hydroxymethyl-2-methylpyrimidine diphosphate (R04509, EC 2.7.4.7). Catalysed by hydroxymethylpyrimidine/phosphomethylpyrimidine kinase: thiD (SU9_025105).
8) 4-Amino-5-hydroxymethyl-2-methylpyrimidine diphosphate + 2-(2-Carboxy-4-methylthiazol-5-yl)ethyl phosphate => Thiamin monophosphate. 4-Amino-5-hydroxymethyl-2-methylpyrimidine diphosphate + 2-(2-Carboxy-4-methylthiazol-5-yl)ethyl phosphate <=> Thiamin monophosphate + Diphosphate + CO2 (R10712, EC 2.5.1.3). Catalysed by thiamine-phosphate pyrophosphorylase: SU9_008425.
9) Thiamin monophosphate => Thiamin diphosphate. ATP + Thiamin monophosphate <=> ADP + Thiamin diphosphate (R00617, EC 2.7.4.16). Catalysed by thiamine-monophosphate kinase: SU9_025100.

Reaction sequence 2 (genes listed for only part of it)
1) 5-(2-Hydroxyethyl)-4-methylthiazole => 4-Methyl-5-(2-phosphooxyethyl)thiazole. Reaction R04448. No gene is listed for this step.
2) New starting compound: 4-Amino-5-hydroxymethyl-2-methylpyrimidine => 4-Amino-2-methyl-5-(phosphooxymethyl)pyrimidine. ATP + 4-Amino-5-hydroxymethyl-2-methylpyrimidine <=> ADP + 4-Amino-2-methyl-5-(phosphooxymethyl)pyrimidine (R03471, EC 2.7.1.49). Catalysed by hydroxymethylpyrimidine/phosphomethylpyrimidine kinase: thiD.
3) 4-Amino-2-methyl-5-(phosphooxymethyl)pyrimidine => 4-Amino-5-hydroxymethyl-2-methylpyrimidine diphosphate. Reaction R04509 (thiD), as in step 7 of reaction sequence 1.
4) 4-Amino-5-hydroxymethyl-2-methylpyrimidine diphosphate + 4-Methyl-5-(2-phosphooxyethyl)thiazole => Thiamin monophosphate. 4-Amino-5-hydroxymethyl-2-methylpyrimidine diphosphate + 4-Methyl-5-(2-phosphooxyethyl)thiazole <=> Diphosphate + Thiamin monophosphate (R03223, EC 2.5.1.3). Catalysed by thiamine-phosphate pyrophosphorylase: SU9_008425.

Further reactions
- Thiamin monophosphate => Thiamine. Thiamin monophosphate + H2O <=> Thiamine + Orthophosphate (R02135, EC 3.1.3.100). Catalysed by ribosome biogenesis GTPase / thiamine phosphate phosphatase: rsgA (SU9_023375), rsgA (SU9_028005).
- Thiamin diphosphate => Thiamin monophosphate. Thiamin diphosphate + H2O <=> Thiamin monophosphate + Orthophosphate (R00615, EC 3.6.1.-). Catalysed by ribosome biogenesis GTPase / thiamine phosphate phosphatase: rsgA.
- Thiamin diphosphate => Thiamin triphosphate. Thiamin diphosphate + ADP <=> Thiamin triphosphate + AMP (R11319, EC 2.7.4.3). Catalysed by adenylate kinase: SU9_014715.
- Thiamine => 4-Amino-5-hydroxymethyl-2-methylpyrimidine + 5-(2-Hydroxyethyl)-4-methylthiazole. Thiamine + H2O <=> 4-Amino-5-hydroxymethyl-2-methylpyrimidine + 5-(2-Hydroxyethyl)-4-methylthiazole + H+ (R02133, EC 3.5.99.2). Catalysed by thiaminase (transcriptional activator TenA): SU9_027570, SU9_027605.
- 4-Amino-5-aminomethyl-2-methylpyrimidine => 4-Amino-5-hydroxymethyl-2-methylpyrimidine. 4-Amino-5-aminomethyl-2-methylpyrimidine + H2O <=> 4-Amino-5-hydroxymethyl-2-methylpyrimidine + Ammonia (R09993, EC 3.5.99.2). Catalysed by thiaminase (transcriptional activator TenA): SU9_027570, SU9_027605.
- D-Glyceraldehyde 3-phosphate + Pyruvate => 1-Deoxy-D-xylulose 5-phosphate. Pyruvate + D-Glyceraldehyde 3-phosphate <=> 1-Deoxy-D-xylulose 5-phosphate + CO2 (R05636, EC 2.2.1.7). Catalysed by 1-deoxy-D-xylulose-5-phosphate synthase: SU9_027190, SU9_029430.
- [Enzyme]-cysteine + L-Cysteine => [Enzyme]-S-sulfanylcysteine. [Enzyme]-cysteine + L-Cysteine <=> [Enzyme]-S-sulfanylcysteine + L-Alanine (R07460, EC 2.8.1.7). Catalysed by cysteine desulfurase: SU9_008660, SU9_024615.

Name of this pathway: Thiamine metabolism - Streptomyces auratus
KEGG pathway sauh00730
Class: Metabolism > Metabolism of cofactors and vitamins
